Protein biosynthesis > ribosome biogenesis > large ribosomal subunit (LSU) > LSU proteome > component RPP3
Oryza brachyantha, MapMan bin assignment (PLAZA 5.0)

Identifier: 17.1.2.1.48
Parent bin: Protein biosynthesis > ribosome biogenesis > large ribosomal subunit (LSU) > LSU proteome

Genes assigned to this bin (2):
- LOC102703723 (60S acidic ribosomal protein P3-like)
- LOC102707222 (60S acidic ribosomal protein P3)
